AMP biosynthesis via de novo pathway in Helicobacter mustelae 12198

Class: Purine metabolism. Proteins placed by automatic annotation (unreviewed entries).

Sub-pathway: AMP from IMP
Step 1 of 2: adenylosuccinate synthase (EC 6.3.4.4). Genes: purA (HMU02050, D3UG46)
  IMP + L-aspartate + GTP = N(6)-(1,2-dicarboxyethyl)-AMP + GDP + phosphate + 2 H(+) [RHEA:15753]
Step 2 of 2: adenylosuccinate lyase (EC 4.3.2.2). Genes: purB (HMU12500, D3UJ29)
  N(6)-(1,2-dicarboxyethyl)-AMP = fumarate + AMP [RHEA:16853]
  (2S)-2-[5-amino-1-(5-phospho-beta-D-ribosyl)imidazole-4-carboxamido]succinate = 5-amino-1-(5-phospho-beta-D-ribosyl)imidazole-4-carboxamide + fumarate [RHEA:23920]
